Pathway: Arginine and proline metabolism - Methylophaga nitratireducenticrescens
KEGG pathway mej00330
Organism: Methylophaga nitratireducenticrescens (Prokaryotes > Bacteria > other Gammaproteobacteria > Methylophaga)
Projected from a reference pathway through KEGG orthologs, so not all of it need apply to this organism.
Class: Metabolism > Amino acid metabolism

## Proline biosynthesis, glutamate => proline (module M00015, complete in this genome)
(1) L-Glutamate => L-Glutamyl 5-phosphate. ATP + L-Glutamate <=> ADP + L-Glutamyl 5-phosphate (R00239, EC 2.7.2.11). Catalysed by glutamate 5-kinase: Q7A_583.
(2) L-Glutamyl 5-phosphate => L-Glutamate 5-semialdehyde. L-Glutamate 5-semialdehyde + Orthophosphate + NADP+ <=> L-Glutamyl 5-phosphate + NADPH + H+ (R03313, EC 1.2.1.41). Catalysed by glutamate-5-semialdehyde dehydrogenase: Q7A_1278.
(3) L-Glutamate 5-semialdehyde <=> (S)-1-Pyrroline-5-carboxylate. L-Glutamate 5-semialdehyde <=> (S)-1-Pyrroline-5-carboxylate + H2O (R03314). Non-enzymatic.
(4) (S)-1-Pyrroline-5-carboxylate <=> L-Proline. L-Proline + NADP+ <=> (S)-1-Pyrroline-5-carboxylate + NADPH + H+ (R01251, EC 1.5.1.2). Catalysed by pyrroline-5-carboxylate reductase: Q7A_688.

## Polyamine biosynthesis, arginine => agmatine => putrescine => spermidine (module M00133, partly present)
(1) L-Arginine => Agmatine. L-Arginine <=> Agmatine + CO2 (R00566, EC 4.1.1.19). Catalysed by arginine decarboxylase: Q7A_1600.
(2) Agmatine => Putrescine. Agmatine + H2O <=> Putrescine + Urea (R01157, EC 3.5.3.11). Catalysed by agmatinase: speB (Q7A_1603).
(3) New starting compound: S-Adenosyl-L-methionine => S-Adenosylmethioninamine. Reaction R00178. No gene is listed for this step.
(4) S-Adenosylmethioninamine + Putrescine => Spermidine. S-Adenosylmethioninamine + Putrescine <=> 5'-Methylthioadenosine + Spermidine (R01920, EC 2.5.1.16). Catalysed by spermidine synthase: Q7A_1679.

## Further reactions
  (S)-1-Pyrroline-5-carboxylate <=> L-Proline. L-Proline + NAD+ <=> (S)-1-Pyrroline-5-carboxylate + NADH + H+ (R01248, EC 1.5.1.2). Catalysed by pyrroline-5-carboxylate reductase: Q7A_688.
  Carboxyspermidine => Spermidine. Carboxyspermidine <=> Spermidine + CO2 (R09081, EC 4.1.1.96). Catalysed by carboxynorspermidine decarboxylase: nspC (Q7A_1602).
  N1-[(S)-3-amino-3-carboxypropyl]agmatine => N1-(3-Aminopropyl)agmatine. N1-[(S)-3-amino-3-carboxypropyl]agmatine <=> N1-(3-Aminopropyl)agmatine + CO2 (R13284, EC 4.1.1.127). Catalysed by carboxyaminopropylagmatine decarboxylase: nspC.
  N1-(3-Aminopropyl)agmatine => Urea + Spermidine. N1-(3-Aminopropyl)agmatine + H2O <=> Spermidine + Urea (R10347, EC 3.5.3.24). Catalysed by N1-aminopropylagmatine ureohydrolase: speB.
  L-1-Pyrroline-3-hydroxy-5-carboxylate => Hydroxyproline. Hydroxyproline + NAD+ <=> L-1-Pyrroline-3-hydroxy-5-carboxylate + NADH + H+ (R03291, EC 1.5.1.2). Catalysed by pyrroline-5-carboxylate reductase: Q7A_688.
  L-1-Pyrroline-3-hydroxy-5-carboxylate => Hydroxyproline. Hydroxyproline + NADP+ <=> L-1-Pyrroline-3-hydroxy-5-carboxylate + NADPH + H+ (R03293, EC 1.5.1.2). Catalysed by pyrroline-5-carboxylate reductase: Q7A_688.
  L-erythro-4-Hydroxyglutamate => (4R)-4-Hydroxy-2-oxoglutarate. L-erythro-4-Hydroxyglutamate + 2-Oxoglutarate <=> (4R)-4-Hydroxy-2-oxoglutarate + L-Glutamate (R05052, EC 2.6.1.1). Catalysed by aspartate aminotransferase: Q7A_1460.
  L-erythro-4-Hydroxyglutamate => (4R)-4-Hydroxy-2-oxoglutarate. D-Aspartate + (4R)-4-Hydroxy-2-oxoglutarate <=> Oxaloacetate + L-erythro-4-Hydroxyglutamate (R05053, EC 2.6.1.21). Catalysed by D-alanine transaminase: dat (Q7A_2828).
  Peptide => L-Proline. Peptide + H2O <=> L-Proline + Peptide (R00135, EC 3.4.11.5). Catalysed by proline iminopeptidase: pip (Q7A_1350).
  Carboxynorspermidine => Norspermidine. Carboxynorspermidine <=> Norspermidine + CO2 (R09082, EC 4.1.1.96). Catalysed by carboxynorspermidine decarboxylase: nspC.

## Modules complete in this genome
  Proline biosynthesis, glutamate => proline (M00015)
